# Exopolysaccharide biosynthesis - Sulfuricurvum kujiense
KEGG pathway sku00543
Organism: Sulfuricurvum kujiense (Prokaryotes > Bacteria > Campylobacterota > Sulfuricurvum)
Genes are placed on KEGG's reference pathway by orthology. The organism may not use every step.
Only part of this genome's gene assignments is listed here.
Class: Metabolism > Glycan biosynthesis and metabolism

Genes
- Sulku_1232: serine O-acetyltransferase [K00640; EC 2.3.1.30]
- Sulku_0528: glycosyl transferase family 2 [K11936; EC 2.4.1.-]
